# Amino acid metabolism > biosynthesis > glutamate family > glutamate-derived amino acids > ornithine > N2-acetylornithine deacetylase

Organism: Dioscorea dumetorum
Source: MapMan bin assignment (PLAZA 5.0)

Genes assigned to this bin (2):
- DDU359G0042
- DDU613G0324

Identifier: 4.1.1.1.1.6
Parent bin: Amino acid metabolism > biosynthesis > glutamate family > glutamate-derived amino acids > ornithine
